Organism: Homo sapiens

Components:
1. EFNA5 (Ephrin-A5, UniProt P52803)
2. GPC2 (Glypican-2, UniProt Q8N158)
3. TMPRSS13 (Transmembrane protease serine 13, UniProt Q9BYE2)

hu.MAP: huMAP3_05367.1
Evidence: machine learning method evidence used in automatic assertion (ECO:0008004)

Complex: Predicted complex EFNA5-GPC2-TMPRSS13
Complex Portal accession: CPX-11692